Cell division > cell cycle organisation > sister chromatid separation > spindle assembly checkpoint machinery > checkpoint protein (MAD3/BUBR1)
Arabidopsis thaliana, MapMan bin assignment (MapMan store resource 532)

Identifier: 13.2.5.5.5
Parent bin: Cell division > cell cycle organisation > sister chromatid separation > spindle assembly checkpoint machinery

Genes assigned to this bin (2):
- AT5G05510 (Mad3/BUB1 homology region 1)
- BUBR1 (BUB1-related (BUB1: budding uninhibited by benzymidazol 1))
